Organism: Blastochloris viridis. Proteins placed by automatic annotation (unreviewed entries).

Sub-pathway: glutaryl-CoA from L-lysine
Step 6 of 6: dihydrolipoyllysine-residue succinyltransferase (EC 2.3.1.61). Genes: sucB (BVIRIDIS_20880, A0A0H5BBS8)
  N(6)-[(R)-dihydrolipoyl]-L-lysyl-[protein] + succinyl-CoA = N(6)-[(R)-S(8)-succinyldihydrolipoyl]-L-lysyl-[protein] + CoA [RHEA:15213]

Pathway: L-lysine degradation via saccharopine pathway (amino-acid degradation) in Blastochloris viridis.
